EMBL GEMs Pasteurella bettyae CCUG 2042: Transport, Outer Membrane
Organism: Pasteurella bettyae CCUG 2042
15 reactions and 3 genes.
The model file names no subsystems; reactions are grouped by the subsystem or pathway that their identifiers have in BiGG, VMH, KEGG or MetaCyc, so a group may be only a fragment of its pathway.

1. Fatty acid (dodecanoate) transport via facilitated irreversible diffusion (extracellular to periplasm) (DDCAtexi)
   Dodecanoate (n-C12:0) [extracellular space] -> Dodecanoate (n-C12:0) [periplasm]
   Genes: WP_005761475.1

2. Fe-enterobactin transport via ton system (extracellular) (FEENTERtonex)
   Fe-enterobactin [extracellular space] + H+ [periplasm] -> H+ [cytosol] + Fe-enterobactin [periplasm]

3. Guanine transport via diffusion (extracellular to periplasm) (GUAtex)
   Guanine [extracellular space] <-> Guanine [periplasm]
   Genes: WP_005759874.1

4. Hexadecanoate transport via facilitated irreversible diffusion (extracellular to periplasm) (HDCAtexi)
   Hexadecanoate (n-C16:0) [extracellular space] -> Hexadecanoate (n-C16:0) [periplasm]
   Genes: WP_005761475.1

5. Hexadecenoate transport via facilitated irreversible diffusion (extracellular to periplasm) (HDCEAtexi)
   Hexadecenoate (n-C16:1) [extracellular space] -> Hexadecenoate (n-C16:1) [periplasm]
   Genes: WP_005761475.1

6. 4-hydroxyphenylacetate transport via diffusion (extracellular to periplasm) (HPAtex)
   4-Hydroxyphenylacetate [extracellular space] <-> 4-Hydroxyphenylacetate [periplasm]
   Genes: WP_005760828.1

7. Nitrogen exchange, diffusion (extra-organism to periplasm) (N2tex)
   Nitrogen [extracellular space] <-> Nitrogen [periplasm]
   Genes: WP_005759874.1

8. Octadecanoate transport via facilitated irreversible diffusion (extracellular to periplasm) (OCDCAtexi)
   Octadecanoate (n-C18:0) [extracellular space] -> Octadecanoate (n-C18:0) [periplasm]
   Genes: WP_005761475.1

9. Octadecenoate (n-C18:1) transport via facilitated irreversible diffusion (extracellular to periplasm) (OCDCEAtexi)
   Octadecenoate (n-C18:1) [extracellular space] -> Octadecenoate (n-C18:1) [periplasm]
   Genes: WP_005761475.1

10. Protoheme transport irreversible out via diffusion (periplasm to extracellular) (PHEMEtiex)
   Protoheme [periplasm] -> Protoheme [extracellular space]

11. Toluene  outer membrane porin transport (TOLtex)
   Toluene [extracellular space] <-> Toluene [periplasm]
   Genes: WP_005759874.1

12. Tetradecanoate transport via facilitated irreversible diffusion (extracellular to periplasm) (TTDCAtexi)
   Tetradecanoate (n-C14:0) [extracellular space] -> Tetradecanoate (n-C14:0) [periplasm]
   Genes: WP_005761475.1

13. Tetradecenoate transport via facilitated irreversible diffusion (extracellular to periplasm) (TTDCEAtexi)
   Tetradecenoate (n-C14:1) [extracellular space] -> Tetradecenoate (n-C14:1) [periplasm]
   Genes: WP_005761475.1

14. Uridine transport via diffusion (extracellular to periplasm) (URItex)
   Uridine [extracellular space] <-> Uridine [periplasm]

15. Vanillate transport via diffusion  extracellular to periplasm (VANLTtex)
   Vanillate [extracellular space] <-> Vanillate [periplasm]

Genes: WP_005761475.1, WP_005759874.1, WP_005760828.1